L-arginine biosynthesis in Nostoc cycadae WK-1

Class: Amino-acid biosynthesis. Proteins placed by automatic annotation (unreviewed entries).

Sub-pathway: N(2)-acetyl-L-ornithine from L-glutamate
Step 1 of 4: amino-acid N-acetyltransferase (EC 2.3.1.1); glutamate N-acetyltransferase (EC 2.3.1.35). Genes: argJ (NCWK1_1775, A0A2H6LFM6)
  L-glutamate + acetyl-CoA = N-acetyl-L-glutamate + CoA + H(+) [RHEA:24292]
  N(2)-acetyl-L-ornithine + L-glutamate = N-acetyl-L-glutamate + L-ornithine [RHEA:15349]
Step 2 of 4: acetylglutamate kinase (EC 2.7.2.8). Genes: argB (NCWK1_0584, A0A2H6LC99)
  N-acetyl-L-glutamate + ATP = N-acetyl-L-glutamyl 5-phosphate + ADP [RHEA:14629]
Step 3 of 4: N-acetyl-gamma-glutamyl-phosphate reductase (EC 1.2.1.38). Genes: argC (NCWK1_0504, A0A2H6LC22)
  N-acetyl-L-glutamate 5-semialdehyde + phosphate + NADP(+) = N-acetyl-L-glutamyl 5-phosphate + NADPH + H(+) [RHEA:21588]
Step 4 of 4: acetylornithine transaminase (EC 2.6.1.11). Genes: argD (NCWK1_4174, A0A2H6LMG0)
  N(2)-acetyl-L-ornithine + 2-oxoglutarate = N-acetyl-L-glutamate 5-semialdehyde + L-glutamate [RHEA:18049]

Sub-pathway: carbamoyl phosphate from bicarbonate
Step 1 of 1: carbamoyl-phosphate synthase (glutamine-hydrolyzing) (EC 6.3.5.5). Genes: carA (NCWK1_3111, A0A2H6LJF8)
  hydrogencarbonate + L-glutamine + 2 ATP + H2O = carbamoyl phosphate + L-glutamate + 2 ADP + phosphate + 2 H(+) [RHEA:18633]
  L-glutamine + H2O = L-glutamate + NH4(+) [RHEA:15889]
Step 1 of 1: carbamoyl-phosphate synthase (glutamine-hydrolyzing) (EC 6.3.5.5); carbamoyl-phosphate synthase (ammonia) (EC 6.3.4.16). Genes: carB (NCWK1_4559, A0A2H6LNI2)
  hydrogencarbonate + L-glutamine + 2 ATP + H2O = carbamoyl phosphate + L-glutamate + 2 ADP + phosphate + 2 H(+) [RHEA:18633]
  hydrogencarbonate + NH4(+) + 2 ATP = carbamoyl phosphate + 2 ADP + phosphate + 2 H(+) [RHEA:18029]

Sub-pathway: L-arginine from L-ornithine and carbamoyl phosphate
Step 2 of 3: argininosuccinate synthase (EC 6.3.4.5). Genes: argG (NCWK1_4274, A0A2H6LMQ4)
  L-citrulline + L-aspartate + ATP = 2-(N(omega)-L-arginino)succinate + AMP + diphosphate + H(+) [RHEA:10932]
Step 3 of 3: argininosuccinate lyase (EC 4.3.2.1). Genes: argH (NCWK1_4592, A0A2H6LNN2)
  2-(N(omega)-L-arginino)succinate = fumarate + L-arginine [RHEA:24020]
